A KEGG organism pathway
Organism: Clostridium tyrobutyricum (Prokaryotes > Bacteria > Clostridia > Clostridium)
Genes are placed on KEGG's reference pathway by orthology. The organism may not use every step.

Reaction sequence 1 (genes listed for only part of it)
1) L-Aspartate => 4-Phospho-L-aspartate. ATP + L-Aspartate <=> ADP + 4-Phospho-L-aspartate (R00480, EC 2.7.2.4). Catalysed by aspartate kinase: dapG (CTK_C17700), lysC (CTK_C26890).
2) 4-Phospho-L-aspartate => L-Aspartate 4-semialdehyde. L-Aspartate 4-semialdehyde + Orthophosphate + NADP+ <=> 4-Phospho-L-aspartate + NADPH + H+ (R02291, EC 1.2.1.11). Catalysed by aspartate-semialdehyde dehydrogenase: asd (CTK_C25170).
3) L-Aspartate 4-semialdehyde => (2S,4S)-4-Hydroxy-2,3,4,5-tetrahydrodipicolinate. L-Aspartate 4-semialdehyde + Pyruvate <=> (2S,4S)-4-Hydroxy-2,3,4,5-tetrahydrodipicolinate + H2O (R10147, EC 4.3.3.7). Catalysed by 4-hydroxy-tetrahydrodipicolinate synthase: dapA (CTK_C25180).
4) (2S,4S)-4-Hydroxy-2,3,4,5-tetrahydrodipicolinate => 2,3,4,5-Tetrahydrodipicolinate. 2,3,4,5-Tetrahydrodipicolinate + NAD+ + H2O <=> (2S,4S)-4-Hydroxy-2,3,4,5-tetrahydrodipicolinate + NADH + H+ (R04198, EC 1.17.1.8). Catalysed by 4-hydroxy-tetrahydrodipicolinate reductase: dapB (CTK_C25190). Alternatively: 2,3,4,5-Tetrahydrodipicolinate + NADP+ + H2O <=> (2S,4S)-4-Hydroxy-2,3,4,5-tetrahydrodipicolinate + NADPH + H+ (R04199, EC 1.17.1.8). Catalysed by 4-hydroxy-tetrahydrodipicolinate reductase: dapB.
5) 2,3,4,5-Tetrahydrodipicolinate => N-Succinyl-2-L-amino-6-oxoheptanedioate. Reaction R04365. No gene is listed for this step.
6) N-Succinyl-2-L-amino-6-oxoheptanedioate <=> N-Succinyl-LL-2,6-diaminoheptanedioate. N-Succinyl-LL-2,6-diaminoheptanedioate + 2-Oxoglutarate <=> N-Succinyl-2-L-amino-6-oxoheptanedioate + L-Glutamate (R04475, EC 2.6.1.17). Catalysed by acetylornithine/N-succinyldiaminopimelate aminotransferase: CTK_C02920, argD (CTK_C12020).
7) N-Succinyl-LL-2,6-diaminoheptanedioate => LL-2,6-Diaminoheptanedioate. N-Succinyl-LL-2,6-diaminoheptanedioate + H2O <=> Succinate + LL-2,6-Diaminoheptanedioate (R02734, EC 3.5.1.18). Catalysed by succinyl-diaminopimelate desuccinylase: CTK_C26940.
8) LL-2,6-Diaminoheptanedioate <=> meso-2,6-Diaminoheptanedioate (R02735, EC 5.1.1.7). Catalysed by diaminopimelate epimerase: dapF (CTK_C19770).
9) meso-2,6-Diaminoheptanedioate => L-Lysine. meso-2,6-Diaminoheptanedioate <=> L-Lysine + CO2 (R00451, EC 4.1.1.20). Catalysed by diaminopimelate decarboxylase: lysA (CTK_C26880).

Further reactions
* 2-Oxoadipate <=> L-2-Aminoadipate. L-2-Aminoadipate + 2-Oxoglutarate <=> 2-Oxoadipate + L-Glutamate (R01939, EC 2.6.1.39). Catalysed by 2-aminoadipate transaminase: CTK_C05330.
* 2,3,4,5-Tetrahydrodipicolinate => N-Acetyl-L-2-amino-6-oxopimelate. 2,3,4,5-Tetrahydrodipicolinate + Acetyl-CoA + H2O <=> N-Acetyl-L-2-amino-6-oxopimelate + CoA (R04364, EC 2.3.1.89). Catalysed by tetrahydrodipicolinate N-acetyltransferase: dapH (CTK_C25260).
* meso-2,6-Diaminoheptanedioate => UDP-N-acetylmuramoyl-L-alanyl-gamma-D-glutamyl-meso-2,6-diaminopimelate. ATP + UDP-N-acetylmuramoyl-L-alanyl-D-glutamate + meso-2,6-Diaminoheptanedioate <=> ADP + Orthophosphate + UDP-N-acetylmuramoyl-L-alanyl-gamma-D-glutamyl-meso-2,6-diaminopimelate (R02788, EC 6.3.2.13). Catalysed by UDP-N-acetylmuramoyl-L-alanyl-D-glutamate--2,6-diaminopimelate ligase: murE (CTK_C19980).
* UDP-N-acetylmuramoyl-L-alanyl-gamma-D-glutamyl-meso-2,6-diaminopimelate => UDP-N-acetylmuramoyl-L-alanyl-D-glutamyl-6-carboxy-L-lysyl-D-alanyl-D-alanine. ATP + UDP-N-acetylmuramoyl-L-alanyl-gamma-D-glutamyl-meso-2,6-diaminopimelate + D-Alanyl-D-alanine <=> ADP + Orthophosphate + UDP-N-acetylmuramoyl-L-alanyl-D-glutamyl-6-carboxy-L-lysyl-D-alanyl-D-alanine (R04617, EC 6.3.2.10). Catalysed by UDP-N-acetylmuramoyl-tripeptide--D-alanyl-D-alanine ligase: murF (CTK_C19970).
* L-Homoserine <=> L-Aspartate 4-semialdehyde. L-Homoserine + NAD+ <=> L-Aspartate 4-semialdehyde + NADH + H+ (R01773, EC 1.1.1.3). Catalysed by homoserine dehydrogenase: hom (CTK_C20680), hom (CTK_C24700).
* L-Homoserine <=> L-Aspartate 4-semialdehyde. L-Homoserine + NADP+ <=> L-Aspartate 4-semialdehyde + NADPH + H+ (R01775, EC 1.1.1.3). Catalysed by homoserine dehydrogenase: hom.

Name of this pathway: Lysine biosynthesis - Clostridium tyrobutyricum
KEGG pathway ctyk00300
Class: Metabolism > Amino acid metabolism
